A KEGG organism pathway
Organism: Nanohaloarchaea archaeon SG9 (Prokaryotes > Archaea > Methanobacteriota > unclassified Nanohaloarchaea)
The steps and any description are KEGG's general ones. This genome's genes are matched to them by orthology.

Genes:
* AQV86_03920: hypothetical protein [K03679]
* AQV86_03930: hypothetical protein [K12589]
* AQV86_03925: exonuclease [K11600]
* AQV86_02315: hypothetical protein [K01689; EC 4.2.1.11]
* AQV86_02635: hypothetical protein [K12574; EC 3.1.-.-]
* dnaK (AQV86_01115): molecular chaperone DnaK [K04043]
* AQV86_02665: thermosome subunit [K04077; EC 5.6.1.7]

Name of this pathway: RNA degradation - Nanohaloarchaea archaeon SG9
KEGG pathway nac03018
Class: Genetic Information Processing > Folding, sorting and degradation

The correct processing, quality control and turnover of cellular RNA molecules are critical to many aspects in the expression of genetic information. In eukaryotes, two major pathways of mRNA decay exist and both pathways are initiated by poly(A) shortening of the mRNA. In the 5' to 3' pathway, this is followed by decapping which then permits the 5' to 3' exonucleolytic degradation of transcripts. In the 3' to 5' pathway, the exosome, a large multisubunit complex, plays a key role. The exosome exists in archaeal cells, too. In bacteria, endoribonuclease E, a key enzyme involved in RNA decay and processing, organizes a protein complex called degradosome. RNase E or R interacts with the phosphate-dependent exoribonuclease polynucleotide phosphorylase, DEAD-box helicases, and additional factors in the RNA-degrading complex.
